Phosphatidylglycerol biosynthesis in Koleobacter methoxysyntrophicus

Class: Phospholipid metabolism. Proteins placed by automatic annotation (unreviewed entries).

Sub-pathway: phosphatidylglycerol from CDP-diacylglycerol
Step 1 of 2: CDP-diacylglycerol--glycerol-3-phosphate 1-phosphatidyltransferase (EC 2.7.8.5). Genes: pgsA (H0A61_02581, A0A8A0RQK7)
  a CDP-1,2-diacyl-sn-glycerol + sn-glycerol 3-phosphate = a 1,2-diacyl-sn-glycero-3-phospho-(1'-sn-glycero-3'-phosphate) + CMP + H(+) [RHEA:12593]
